# Glyoxylate and dicarboxylate metabolism - Dechloromonas aquae
KEGG pathway daj00630
Organism: Dechloromonas aquae (Prokaryotes > Bacteria > Betaproteobacteria > Dechloromonas)
The steps and any description are KEGG's general ones. This genome's genes are matched to them by orthology.
Only part of this genome's gene assignments is listed here.
Class: Metabolism > Carbohydrate metabolism

[Glyoxylate cycle (module M00012, complete in this genome)]
(1) Acetyl-CoA + Oxaloacetate <=> Citrate. Citrate + CoA <=> Acetyl-CoA + H2O + Oxaloacetate (R00351, EC 2.3.3.1). Catalysed by citrate synthase: gltA (VX159_10485).
(2) Citrate <=> cis-Aconitate. Citrate <=> cis-Aconitate + H2O (R01325, EC 4.2.1.3). Catalysed by aconitate hydratase 2 / 2-methylisocitrate dehydratase: acnB (VX159_05255).
(3) cis-Aconitate <=> Isocitrate. Isocitrate <=> cis-Aconitate + H2O (R01900, EC 4.2.1.3). Catalysed by aconitate hydratase 2 / 2-methylisocitrate dehydratase: acnB.
(4) Isocitrate => Glyoxylate. Isocitrate <=> Succinate + Glyoxylate (R00479, EC 4.1.3.1). Catalysed by isocitrate/methylisocitrate lyase: aceA (VX159_11695).
(5) Acetyl-CoA + Glyoxylate <=> (S)-Malate. (S)-Malate + CoA <=> Acetyl-CoA + H2O + Glyoxylate (R00472, EC 2.3.3.9). Catalysed by malate synthase: aceB (VX159_11725).
(6) (S)-Malate <=> Oxaloacetate. Reaction R00342.

[Further reactions]
(R)-Methylmalonyl-CoA <=> Succinyl-CoA (R00833, EC 5.4.99.2). Catalysed by methylmalonyl-CoA mutase: scpA (VX159_00830).
Hydrogen peroxide => Oxygen. 2 Hydrogen peroxide <=> Oxygen + 2 H2O (R00009, EC 1.11.1.6). Catalysed by catalase: VX159_02610.
Glycine => L-Serine. 5,10-Methylenetetrahydrofolate + Glycine + H2O <=> Tetrahydrofolate + L-Serine (R00945, EC 2.1.2.1). Catalysed by glycine hydroxymethyltransferase: glyA (VX159_13145).
Hydroxypyruvate => D-Glycerate. D-Glycerate + NAD+ <=> Hydroxypyruvate + NADH + H+ (R01388, EC 1.1.1.29). Catalysed by glycerate dehydrogenase: VX159_03865.
Glycine => Ammonia. Glycine + Tetrahydrofolate + NAD+ <=> 5,10-Methylenetetrahydrofolate + Ammonia + CO2 + NADH + H+ (R01221, EC 1.4.1.27). Catalysed by glycine cleavage system P protein (glycine dehydrogenase): gcvP (VX159_06255); dihydrolipoyl dehydrogenase: lpdA (VX159_01140), lpdA (VX159_10470); glycine cleavage system T protein (aminomethyltransferase): gcvT (VX159_06265).
Formate <=> CO2. Formate + NAD+ <=> H+ + CO2 + NADH (R00519, EC 1.17.1.9). Catalysed by formate dehydrogenase major subunit: fdnG (VX159_16305); formate dehydrogenase iron-sulfur subunit: fdxH (VX159_16300).
Glycolate <=> Glyoxylate. Glycolate + NAD+ <=> Glyoxylate + NADH + H+ (R00717, EC 1.1.1.29). Catalysed by glycerate dehydrogenase: VX159_03865.
L-Glutamate => L-Glutamine. ATP + L-Glutamate + Ammonia <=> ADP + Orthophosphate + L-Glutamine (R00253, EC 6.3.1.2). Catalysed by glutamine synthetase: glnA (VX159_01915).
Hydroxypyruvate <=> 2-Hydroxy-3-oxopropanoate (R01394, EC 5.3.1.22). Catalysed by hydroxypyruvate isomerase: hyi (VX159_03565).
Acetate => Acetyl-CoA. ATP + Acetate + CoA <=> AMP + Diphosphate + Acetyl-CoA (R00235, EC 6.2.1.1). Catalysed by acetyl-CoA synthetase: acs (VX159_09580).
N-Formylderivatives => Formate. 10-Formyltetrahydrofolate + H2O <=> Formate + Tetrahydrofolate (R00944, EC 3.5.1.10). Catalysed by formyltetrahydrofolate deformylase: purU (VX159_16160).

[Modules complete in this genome]
Glyoxylate cycle (M00012)
Glycine cleavage system (M00621)
